4-aminobutanoate degradation I

Organism: Chromochloris zofingiensis
Source: CzofingiensisCyc enzyme list, placed on PMN pathways by enzyme name (computationally predicted pathway/genome database)

Identifier: PWY-6535
Synonyms: γ-amino-butyrate shunt; GABA degradation; 4-aminobutyrate degradation I; 4-aminobutanoic acid degradation I
Pathway class: 4-Aminobutanoate Degradation
Part of: GABA shunt II
Linked pathways: 4-aminobutanoate -> putrescine degradation I -> putrescine degradation II; succinate -> TCA cycle I (prokaryotic)
Evidence in the reference record: experimental

Summary (from the reference record of this pathway):
General Background 4-aminobutanoate (GABA) is the major inhibitory neurotransmitter in the mammalian brain. Recent findings suggest that GABA has a role as a signal molecule in plants as well [PMID 15003233]. In animals and plants GABA is produced by the cytosolic enzyme glutamate decarboxylase. The most common path for GABA degradation involves transamination to succinate semialdehyde, followed by oxidation to succinate. Diiferent variants of both enzymes are known. The amino-group acceptor for the transamination can be either 2-oxoglutarate (e.g. in mammalian brain [PMID 13044808]) or pyruvate (e.g. in the plant Arabidopsis thaliana ler ). Different variants of the second enzyme, succinate semialdehyde dehydrogenase, were shown to possess different cofactor requirement, for either NAD+, NADP+, or NAD(P)+. The action of glutamate decarboxylase, γ-aminobutyrate aminotransferase and succinate semialdehyde dehydrogenase, combined, defines a short pathway known as the "GABA shunt", since it can channel glutamate into the TCA cycle I (prokaryotic), bypassing two steps of that cycle. While there is no evidence for a special role for GABA in bacteria, the capabillity to degrade it exists in many strains. GABA is present in the environment as a product of plant and animal tissue decay, and many bacteria can synthesize GABA as an intermediate in the degradation of putrescine (see putrescine degradation). The first indication for a bacterial pathway for GABA degradation was found in Pseudomonas fluorescens [PMID 13654294, 13654295]. While some organisms, like Pseudomonas fluorescens, can grow on GABA as the sole carbon and nitrogen source, others, such as Bacillus subtilis, can grow on it only as a nitrogen source [PMID 8951816, 12123465]. About This Pathway This variant of the pathway includes a 2-oxoglutarate-dependent 4-aminobutyrate transaminase and an NAD+-dependent dehydrogenase. This combination of enzymes has been documented in bacteria and animals and in some plants. The transaminase found in animals and bacteria utilizes 2-oxoglutarate (e.g. in mammalian brain [PMID 13044808]). While this form of enzyme appears to be a minor form in plants, studies of ripening tomatoes have shown that in this plant 2-oxoglutarate-dependent activity is significantly higher (4200 times) than pyruvate-dependent activity [PMID 18713763]. Regarding the hydrogenase, NAD-specific variant have been studied from many bacteria, fungi, plants and animals [PMID 6995433, 18713763, 3190233].

Steps:
1. 4-aminobutanoate + 2-oxoglutarate => succinate semialdehyde + L-glutamate (EC 2.6.1.19; GABATRANSAM-RXN)
   no enzyme is linked to this step in the database
2. succinate semialdehyde + H2O + NAD+ => succinate + NADH + 2 H+ (EC 1.2.1.24; SUCCINATE-SEMIALDEHYDE-DEHYDROGENASE-RXN)
   enzyme: succinate semialdehyde dehydrogenase (NAD+), encoded by Cz04g31190, Cz03g39030, Cz07g11100, Cz14g15010, Cz16g13100, Cz01g20210

Genes (6): Cz04g31190, Cz03g39030, Cz07g11100, Cz14g15010, Cz16g13100, Cz01g20210
